# Nucleotide metabolism > purines > GMP biosynthesis > AMP deaminase activities > membrane-associated AMP deaminase (FAC1)

Organism: Saccharum spontaneum
Source: MapMan bin assignment (PLAZA 5.0)

Genes assigned to this bin (4):
- Sspon.02G0000320-1A
- Sspon.02G0000320-2D
- Sspon.07G0010030-1A
- Sspon.07G0010030-1T

Identifier: 6.1.2.1.1
Parent bin: Nucleotide metabolism > purines > GMP biosynthesis > AMP deaminase activities
